Organism: Limimaricola hongkongensis DSM 17492. Proteins placed by automatic annotation (unreviewed entries).

Sub-pathway: L-homocysteine from S-adenosyl-L-homocysteine
Step 1 of 1: adenosylhomocysteinase (EC 3.13.2.1). Genes: ahcY (Lokhon_00725, A0A017HGC0)
  S-adenosyl-L-homocysteine + H2O = L-homocysteine + adenosine [RHEA:21708]

Pathway: L-homocysteine biosynthesis (amino-acid biosynthesis) in Limimaricola hongkongensis DSM 17492.
